Organism: Mycolicibacterium grossiae. Proteins placed by automatic annotation (unreviewed entries).

Sub-pathway: succinyl-CoA from 2-oxoglutarate (dehydrogenase route)
Step 1 of 1: dihydrolipoyllysine-residue succinyltransferase (EC 2.3.1.61); oxoglutarate dehydrogenase (succinyl-transferring) (EC 1.2.4.2); 2-hydroxy-3-oxoadipate synthase (EC 2.2.1.5); 2-oxoglutarate decarboxylase (EC 4.1.1.71). Genes: kgd (BEL07_10010, A0A1E8Q5M2)
  N(6)-[(R)-dihydrolipoyl]-L-lysyl-[protein] + succinyl-CoA = N(6)-[(R)-S(8)-succinyldihydrolipoyl]-L-lysyl-[protein] + CoA [RHEA:15213]
  N(6)-[(R)-lipoyl]-L-lysyl-[protein] + 2-oxoglutarate + H(+) = N(6)-[(R)-S(8)-succinyldihydrolipoyl]-L-lysyl-[protein] + CO2 [RHEA:12188]
  glyoxylate + 2-oxoglutarate + H(+) = 2-hydroxy-3-oxoadipate + CO2 [RHEA:14341]
  2-oxoglutarate + H(+) = succinate semialdehyde + CO2 [RHEA:10524]

Sub-pathway: succinate from succinyl-CoA (ligase route)
Step 1 of 1: succinate--CoA ligase (ADP-forming) (EC 6.2.1.5); succinate--CoA ligase (GDP-forming) (EC 6.2.1.4). Genes: sucC (BEL07_00330, A0A1E8QAW6), sucD (BEL07_00335, A0A1E8QCK6)
  succinate + ATP + CoA = succinyl-CoA + ADP + phosphate [RHEA:17661]
  GTP + succinate + CoA = succinyl-CoA + GDP + phosphate [RHEA:22120]

Sub-pathway: fumarate from succinate (eukaryal route)
Step 1 of 1: succinate dehydrogenase (EC 1.3.5.1). Genes: BEL07_07315 (A0A1E8Q816)
  a quinone + succinate = fumarate + a quinol [RHEA:40523]

Sub-pathway: (S)-malate from fumarate
Step 1 of 1: fumarate hydratase (EC 4.2.1.2). Genes: fumC (BEL07_22220, A0A1E8PZ05), aspA (BEL07_03590, A0A1E8Q996)
  (S)-malate = fumarate + H2O [RHEA:12460]

Sub-pathway: oxaloacetate from (S)-malate (quinone route)
Step 1 of 1: malate dehydrogenase (quinone) (EC 1.1.5.4). Genes: mqo (BEL07_03460, A0A1E8Q9Y7)
  (S)-malate + a quinone = a quinol + oxaloacetate [RHEA:46012]

Sub-pathway: isocitrate from oxaloacetate
Step 1 of 2: citrate synthase (unknown stereospecificity) (EC 2.3.3.16); citrate (Si)-synthase (EC 2.3.3.1). Genes: BEL07_12785 (A0A1E8Q4F6)
  oxaloacetate + acetyl-CoA + H2O = citrate + CoA + H(+) [RHEA:16845]
Step 2 of 2: aconitate hydratase (EC 4.2.1.3); 2-methylisocitrate dehydratase (EC 4.2.1.99). Genes: acnA (BEL07_20860, A0A1E8PZU1)
  citrate = D-threo-isocitrate [RHEA:10336]
  (2S,3R)-3-hydroxybutane-1,2,3-tricarboxylate = 2-methyl-cis-aconitate + H2O [RHEA:17941]

Not placed at a step:
Other members. Genes: BEL07_12760 (A0A1E8Q4F7)

Pathway: tricarboxylic acid cycle (carbohydrate metabolism) in Mycolicibacterium grossiae.
